Carbohydrate metabolism > starch metabolism > degradation > maltose metabolism > cytosolic glucanotransferase (DPE2)
Citrus clementina, MapMan bin assignment (PLAZA 5.0)

Identifier: 3.2.3.5.1
Parent bin: Carbohydrate metabolism > starch metabolism > degradation > maltose metabolism

Genes assigned to this bin (1):
- LOC18039894 (4-alpha-glucanotransferase DPE2)
